Pentose phosphate pathway in Helicobacter cetorum MIT 00 7128
Subsystem of EMBL GEMs Helicobacter cetorum MIT 00 7128, a genome-scale metabolic model of Helicobacter cetorum MIT 00 7128. It holds 9 reactions and 8 genes.
The model file names no subsystems; reactions are grouped by the subsystem or pathway that their identifiers have in BiGG, VMH, KEGG or MetaCyc, so a group may be only a fragment of its pathway.

1. Glucose 6-phosphate dehydrogenase, EC 1.1.1.49
   D-Glucose 6-phosphate + Nicotinamide adenine dinucleotide phosphate ⇌ 6-phospho-D-glucono-1,5-lactone + H+ + Nicotinamide adenine dinucleotide phosphate - reduced  (cytosol)
   Genes: WP_014661721.1

2. 6-phosphogluconolactonase, EC 3.1.1.31
   6-phospho-D-glucono-1,5-lactone + H2O → 6-Phospho-D-gluconate + H+  (cytosol)
   Genes: WP_014661722.1

3. 6-phosphogluconate dehydratase, EC 4.2.1.12
   6-Phospho-D-gluconate → 2-Dehydro-3-deoxy-D-gluconate 6-phosphate + H2O  (cytosol)
   Genes: WP_014661720.1

4. 2-dehydro-3-deoxy-phosphogluconate aldolase, EC 4.1.2.55
   2-Dehydro-3-deoxy-D-gluconate 6-phosphate → Glyceraldehyde 3-phosphate + Pyruvate  (cytosol)
   Genes: WP_014661719.1

5. Transaldolase, EC 2.2.1.2
   Glyceraldehyde 3-phosphate + Sedoheptulose 7-phosphate ⇌ D-Erythrose 4-phosphate + D-Fructose 6-phosphate  (cytosol)
   Genes: WP_014660454.1

6. Transketolase, EC 2.2.1.1
   D-Erythrose 4-phosphate + D-Xylulose 5-phosphate ⇌ D-Fructose 6-phosphate + Glyceraldehyde 3-phosphate  (cytosol)
   Genes: WP_014661491.1

7. Transketolase, EC 2.2.1.1
   Alpha-D-Ribose 5-phosphate + D-Xylulose 5-phosphate ⇌ Glyceraldehyde 3-phosphate + Sedoheptulose 7-phosphate  (cytosol)
   Genes: WP_014661491.1

8. Ribose-5-phosphate isomerase, EC 5.3.1.6
   Alpha-D-Ribose 5-phosphate ⇌ D-Ribulose 5-phosphate  (cytosol)
   Genes: WP_014661382.1

9. Ribulose 5-phosphate 3-epimerase, EC 5.1.3.1
   D-Ribulose 5-phosphate ⇌ D-Xylulose 5-phosphate  (cytosol)
   Genes: WP_014660373.1

Genes: WP_014661719.1, WP_014661720.1, WP_014661721.1, WP_014661722.1, WP_014660373.1, WP_014661382.1, WP_014660454.1, WP_014661491.1